Organism: Carica papaya
Source: MapMan bin assignment (PLAZA 5.0)

Genes assigned to this bin (1):
- Cpa.g.sc6.195

MapMan bin: Vesicle trafficking > exocytic trafficking > exocytosis regulation > regulatory protein (NERD1)
Identifier: 22.5.2.3
Parent bin: Vesicle trafficking > exocytic trafficking > exocytosis regulation
